# Cyanoamino acid metabolism - Shewanella vesiculosa
KEGG pathway svm00460
Organism: Shewanella vesiculosa (Prokaryotes > Bacteria > other Gammaproteobacteria > Shewanella)
Derived from the reference map by orthology, which does not show that the pathway is active here.
Only part of this genome's gene assignments is listed here.
Class: Metabolism > Metabolism of other amino acids

Reactions:
L-Asparagine => L-Aspartate. L-Asparagine + H2O <=> L-Aspartate + Ammonia (R00485, EC 3.5.1.1). Catalysed by L-asparaginase / beta-aspartyl-peptidase: KDH10_000474.
3-Cyano-L-alanine => gamma-Glutamyl-beta-cyanoalanine. 3-Cyano-L-alanine + L-Glutamate <=> gamma-Glutamyl-beta-cyanoalanine + H2O (R03970, EC 2.3.2.2). Catalysed by gamma-glutamyltranspeptidase / glutathione hydrolase: ggt (KDH10_000625).
3-Aminopropiononitrile => gamma-Glutamyl-beta-aminopropiononitrile. 3-Aminopropiononitrile + L-Glutamate <=> gamma-Glutamyl-beta-aminopropiononitrile + H2O (R03971, EC 2.3.2.2). Catalysed by gamma-glutamyltranspeptidase / glutathione hydrolase: ggt.
Dhurrin => (S)-4-Hydroxymandelonitrile. Dhurrin + H2O <=> (S)-4-Hydroxymandelonitrile + beta-D-Glucose (R10035, EC 3.2.1.21). Catalysed by beta-glucosidase: KDH10_001565; beta-glucosidase: KDH10_001556.
Prunasin => Mandelonitrile. Prunasin + H2O <=> Mandelonitrile + D-Glucose (R02558, EC 3.2.1.21). Catalysed by beta-glucosidase: KDH10_001565; beta-glucosidase: KDH10_001556.
Amygdalin => Prunasin. Prunasin + D-Glucose <=> Amygdalin + H2O (R02985, EC 3.2.1.21). Catalysed by beta-glucosidase: KDH10_001565; beta-glucosidase: KDH10_001556.
Lotaustralin => (2R)-2-Hydroxy-2-methylbutanenitrile. Lotaustralin + H2O <=> (2R)-2-Hydroxy-2-methylbutanenitrile + beta-D-Glucose (R10039, EC 3.2.1.21). Catalysed by beta-glucosidase: KDH10_001565; beta-glucosidase: KDH10_001556.
Linamarin => Acetone cyanohydrin. Linamarin + H2O <=> Acetone cyanohydrin + beta-D-Glucose (R10040, EC 3.2.1.21). Catalysed by beta-glucosidase: KDH10_001565; beta-glucosidase: KDH10_001556.
